Lipid metabolism > glycerolipid biosynthesis > diacylglycerol > phosphatidate phosphatase (LPP-gamma)
Cenchrus purpureus, MapMan bin assignment (PLAZA 5.0)

Identifier: 5.2.2.3
Parent bin: Lipid metabolism > glycerolipid biosynthesis > diacylglycerol

Genes assigned to this bin (1):
- GWHGAORA027186
